Pinene, camphor and geraniol degradation - Pseudoalteromonas phenolica
KEGG pathway pphe00907
Organism: Pseudoalteromonas phenolica (Prokaryotes > Bacteria > other Gammaproteobacteria > Pseudoalteromonas)
Projected from a reference pathway through KEGG orthologs, so not all of it need apply to this organism.
Class: Metabolism > Metabolism of terpenoids and polyketides

[Reactions]
  3-Hydroxy-3-(4-methylpent-3-en-1-yl)glutaryl-CoA => 7-Methyl-3-oxo-6-octenoyl-CoA. 3-Hydroxy-3-(4-methylpent-3-en-1-yl)glutaryl-CoA <=> 7-Methyl-3-oxo-6-octenoyl-CoA + Acetate (R08090, EC 4.1.3.4). Catalysed by hydroxymethylglutaryl-CoA lyase: PP2015_1695.
  7-Methyl-3-oxo-6-octenoyl-CoA => 5-Methylhex-4-enoyl-CoA. 7-Methyl-3-oxo-6-octenoyl-CoA + CoA <=> 5-Methylhex-4-enoyl-CoA + Acetyl-CoA (R08091, EC 2.3.1.16). Catalysed by acetyl-CoA acyltransferase: PP2015_2390, PP2015_9.
  (2E)-5-Methylhexa-2,4-dienoyl-CoA => 3-Hydroxy-5-methylhex-4-enoyl-CoA. (2E)-5-Methylhexa-2,4-dienoyl-CoA + H2O <=> 3-Hydroxy-5-methylhex-4-enoyl-CoA (R08093, EC 4.2.1.17). Catalysed by 3-hydroxyacyl-CoA dehydrogenase / enoyl-CoA hydratase / 3-hydroxybutyryl-CoA epimerase: PP2015_2389; 3-hydroxyacyl-CoA dehydrogenase / enoyl-CoA hydratase / 3-hydroxybutyryl-CoA epimerase / enoyl-CoA isomerase: PP2015_10.
  3-Hydroxy-5-methylhex-4-enoyl-CoA => 5-Methyl-3-oxo-4-hexenoyl-CoA. 3-Hydroxy-5-methylhex-4-enoyl-CoA + NAD+ <=> 5-Methyl-3-oxo-4-hexenoyl-CoA + NADH + H+ (R08094, EC 1.1.1.35). Catalysed by 3-hydroxyacyl-CoA dehydrogenase / enoyl-CoA hydratase / 3-hydroxybutyryl-CoA epimerase: PP2015_2389; 3-hydroxyacyl-CoA dehydrogenase / enoyl-CoA hydratase / 3-hydroxybutyryl-CoA epimerase / enoyl-CoA isomerase: PP2015_10.
  5-Methyl-3-oxo-4-hexenoyl-CoA => 3-Methylcrotonyl-CoA. 5-Methyl-3-oxo-4-hexenoyl-CoA + CoA <=> 3-Methylcrotonyl-CoA + Acetyl-CoA (R08095, EC 2.3.1.16). Catalysed by acetyl-CoA acyltransferase: PP2015_2390, PP2015_9.
  cis-2-Methyl-5-isopropylhexa-2,5-dienoyl-CoA => 3-Hydroxy-2,6-dimethyl-5-methylene-heptanoyl-CoA. cis-2-Methyl-5-isopropylhexa-2,5-dienoyl-CoA + H2O <=> 3-Hydroxy-2,6-dimethyl-5-methylene-heptanoyl-CoA (R06411, EC 4.2.1.17). Catalysed by 3-hydroxyacyl-CoA dehydrogenase / enoyl-CoA hydratase / 3-hydroxybutyryl-CoA epimerase: PP2015_2389; 3-hydroxyacyl-CoA dehydrogenase / enoyl-CoA hydratase / 3-hydroxybutyryl-CoA epimerase / enoyl-CoA isomerase: PP2015_10.
  trans-2-Methyl-5-isopropylhexa-2,5-dienoyl-CoA => 3-Hydroxy-2,6-dimethyl-5-methylene-heptanoyl-CoA. trans-2-Methyl-5-isopropylhexa-2,5-dienoyl-CoA + H2O <=> 3-Hydroxy-2,6-dimethyl-5-methylene-heptanoyl-CoA (R06412, EC 4.2.1.17). Catalysed by 3-hydroxyacyl-CoA dehydrogenase / enoyl-CoA hydratase / 3-hydroxybutyryl-CoA epimerase: PP2015_2389; 3-hydroxyacyl-CoA dehydrogenase / enoyl-CoA hydratase / 3-hydroxybutyryl-CoA epimerase / enoyl-CoA isomerase: PP2015_10.
